D-tagatose 6-phosphate degradation in Anaerobacillus alkalilacustris

Class: Carbohydrate metabolism. Proteins placed by automatic annotation (unreviewed entries).

Sub-pathway: D-glyceraldehyde 3-phosphate and glycerone phosphate from D-tagatose 6-phosphate
Step 1 of 2: tagatose-6-phosphate kinase (EC 2.7.1.144). Genes: BKP37_16175 (A0A1S2LG16), BKP37_09365 (A0A1S2LPA8)
  D-tagatofuranose 6-phosphate + ATP = D-tagatofuranose 1,6-bisphosphate + ADP + H(+) [RHEA:12420]
